One subsystem of AGORA2 Citrobacter amalonaticus YG8, a genome-scale metabolic model of Citrobacter amalonaticus YG8, version 2.01: 13 reactions and 14 genes.

1. arabinose-5-phosphate isomerase, EC 5.3.1.13
   D-ribulose 5-phosphate(2-) ⇌ D-Arabinose 5-phosphate  (cytosol)
   Genes: Citrobacter_amalonaticus_YG8__.RAST.CDS.1349
   MetaNetX MNXR300

2. altronate hydrolase, EC 4.2.1.7
   D-Altronate → 2-Dehydro-3-deoxy-D-gluconate + H2O  (cytosol)
   Genes: Citrobacter_amalonaticus_YG8__.RAST.CDS.1453
   MetaNetX MNXR686

3. 2-dehydro-3-deoxygluconokinase, EC 2.7.1.178, 2.7.1.45
   2-Dehydro-3-deoxy-D-gluconate + ATP → 2-Dehydro-3-deoxy-D-gluconate 6-phosphate + ADP + H+  (cytosol)
   Genes: Citrobacter_amalonaticus_YG8__.RAST.CDS.1901

4. L-arabinose isomerase, EC 5.3.1.4
   L-arabinose ⇌ L-Ribulose  (cytosol)
   Genes: Citrobacter_amalonaticus_YG8__.RAST.CDS.3378
   MetaNetX MNXR5440

5. glucuronate isomerase (D-glucuronate), EC 5.3.1.12
   D-glucuronate ⇌ D-Fructuronate  (cytosol)
   Genes: Citrobacter_amalonaticus_YG8__.RAST.CDS.1452
   MetaNetX MNXR2849

6. Mannonate oxidoreductase, EC 1.1.1.57
   D-Mannonate + NAD+ ⇌ D-Fructuronate + H+ + NADH  (cytosol)
   Genes: Citrobacter_amalonaticus_YG8__.RAST.CDS.93 or Citrobacter_amalonaticus_YG8__.RAST.CDS.4509
   MetaNetX MNXR3421

7. glucuronate isomerase (D-galacturonate), EC 5.3.1.12
   D-Galacturonate ⇌ D-Tagaturonate  (cytosol)
   Genes: Citrobacter_amalonaticus_YG8__.RAST.CDS.1452
   MetaNetX MNXR84894

8. tagaturonate reductase, EC 1.1.1.58
   D-Altronate + NAD+ ⇌ H+ + NADH + D-Tagaturonate  (cytosol)
   Genes: Citrobacter_amalonaticus_YG8__.RAST.CDS.62
   MetaNetX MNXR4977

9. Lacaldehyde reductase (R-propane-1,2-diol forming), NADPH, EC 1.1.1.21
   H+ + (R)-lactaldehyde + NADPH ⇌ (R)-propane-1,2-diol + NADP+  (cytosol)
   Genes: Citrobacter_amalonaticus_YG8__.RAST.CDS.4364
   MetaNetX MNXR15079

10. D-mannonate hydrolyase, EC 4.2.1.8
   D-Mannonate → 2-Dehydro-3-deoxy-D-gluconate + H2O  (cytosol)
   Genes: Citrobacter_amalonaticus_YG8__.RAST.CDS.4508
   MetaNetX MNXR3617

11. L-ribulose-phosphate 4-epimerase, EC 5.1.3.4
   L-Ribulose 5-phosphate ⇌ D-xylulose 5-phosphate(2-)  (cytosol)
   Genes: Citrobacter_amalonaticus_YG8__.RAST.CDS.1144 or Citrobacter_amalonaticus_YG8__.RAST.CDS.3379
   MetaNetX MNXR4588

12. Rhamnulokinase, EC 2.7.1.5
   ATP + L-xylulose ⇌ ADP + H+ + L-Xylulose 1-phosphate  (cytosol)
   Genes: Citrobacter_amalonaticus_YG8__.RAST.CDS.1207
   MetaNetX MNXR73818

13. xylose isomerase, EC 5.3.1.5
   aldehydo-D-xylose ⇌ D-xylulose  (cytosol)
   Genes: Citrobacter_amalonaticus_YG8__.RAST.CDS.1858
   MetaNetX MNXR93714

Genes: Citrobacter_amalonaticus_YG8__.RAST.CDS.1349, Citrobacter_amalonaticus_YG8__.RAST.CDS.1453, Citrobacter_amalonaticus_YG8__.RAST.CDS.3378, Citrobacter_amalonaticus_YG8__.RAST.CDS.1901, Citrobacter_amalonaticus_YG8__.RAST.CDS.1452, Citrobacter_amalonaticus_YG8__.RAST.CDS.4364, Citrobacter_amalonaticus_YG8__.RAST.CDS.93, Citrobacter_amalonaticus_YG8__.RAST.CDS.4509, Citrobacter_amalonaticus_YG8__.RAST.CDS.4508, Citrobacter_amalonaticus_YG8__.RAST.CDS.1144, Citrobacter_amalonaticus_YG8__.RAST.CDS.3379, Citrobacter_amalonaticus_YG8__.RAST.CDS.1207, Citrobacter_amalonaticus_YG8__.RAST.CDS.62, Citrobacter_amalonaticus_YG8__.RAST.CDS.1858

Subsystem: Pentose and glucuronate interconversions